Hydrogen sulfide biosynthesis in Prochlorococcus marinus subsp. marinus str. CCMP1375

Class: Sulfur metabolism. Proteins placed by automatic annotation (unreviewed entries).

Sub-pathway: sulfite from sulfate
Step 3 of 3: phosphoadenylyl-sulfate reductase (thioredoxin) (EC 1.8.4.8). Genes: cysH (Pro_0095, Q7VEB8)
  [thioredoxin]-disulfide + sulfite + adenosine 3',5'-bisphosphate + 2 H(+) = [thioredoxin]-dithiol + 3'-phosphoadenylyl sulfate [RHEA:11724]
